Amino acid metabolism > degradation > branched-chain amino acid
Salvia bowleyana, MapMan bin assignment (PLAZA 5.0)

Identifier: 4.2.7
Parent bin: Amino acid metabolism > degradation
Child terms with annotated genes: Amino acid metabolism > degradation > branched-chain amino acid > branched-chain aminotransferase (BCAT) (2); Amino acid metabolism > degradation > branched-chain amino acid > branched-chain alpha-keto acid dehydrogenase complex (7); Amino acid metabolism > degradation > branched-chain amino acid > isovaleryl-CoA-dehydrogenase (IVDH) (1); Amino acid metabolism > degradation > branched-chain amino acid > leucine (4); Amino acid metabolism > degradation > branched-chain amino acid > valine (5); Amino acid metabolism > degradation > branched-chain amino acid > isoleucine (1); Amino acid metabolism > degradation > branched-chain amino acid > acyl-CoA dehydrogenase oxidation (2)

Amino acid metabolism > degradation > branched-chain amino acid > branched-chain aminotransferase (BCAT) (2):
SalBow3G2307, SalBow7G0230

Amino acid metabolism > degradation > branched-chain amino acid > branched-chain alpha-keto acid dehydrogenase complex (7):
- SalBow1G0742
- SalBow1G3281
- SalBow1G4669
- SalBow2G1825
- SalBow2G1836
- SalBow5G3375
- SalBow7G2686

Amino acid metabolism > degradation > branched-chain amino acid > isovaleryl-CoA-dehydrogenase (IVDH) (1):
- SalBow3G2093

Amino acid metabolism > degradation > branched-chain amino acid > leucine (4):
- SalBow6G1673
- SalBow6G4381
- SalBow6G5937
- SalBow7G1829

Amino acid metabolism > degradation > branched-chain amino acid > valine (5):
- SalBow3G2340
- SalBow6G1337
- SalBow6G4707
- SalBow6G5919
- SalBow8G1627

Amino acid metabolism > degradation > branched-chain amino acid > isoleucine (1):
- SalBow8G1627

Amino acid metabolism > degradation > branched-chain amino acid > acyl-CoA dehydrogenase oxidation (2):
SalBow6G5624 SalBow3G1824
